Organism: Chenopodium quinoa
Source: MapMan bin assignment (MapMan store resource 546)

Genes assigned to this bin (4):
aur62002350-ra, aur62022390-ra, aur62023839-ra, aur62034309-ra

MapMan bin: Lipid metabolism > phytosterol metabolism > phytosterol C4-demethylation complex > 3-beta hydroxysteroid dehydrogenase component CSD
Identifier: 5.5.2.3
Parent bin: Lipid metabolism > phytosterol metabolism > phytosterol C4-demethylation complex
